Pentose phosphate pathway in Cyclonatronum proteinivorum Omega

Genome GCF_003353065.1 (Other_Bacteria); 4 of 8 orthologous groups present.

- Rpe, Ribulose-5-phosphate 3-epimerase (COG0036; EC 5.1.3.1): CYPRO_RS04315 (WP_240644830.1, 237 aa)
- RpiB, Ribose 5-phosphate isomerase B (COG0698; EC 5.3.1.6): CYPRO_RS06165 (WP_205730347.1, 146 aa)
- TktA, Transketolase (COG0021; EC 2.2.1.1): CYPRO_RS03530 (WP_114983312.1, 664 aa)
- TalB, Transaldolase (COG0176; EC 2.2.1.2): CYPRO_RS05085 (WP_114983581.1, 218 aa)
Not found in this genome: Zwf (COG0364), Pgl (COG0363), Gnd (COG0362), RpiA (COG0120)
